A KEGG organism pathway
Organism: Corynebacterium sanguinis (Prokaryotes > Bacteria > Actinomycetota > Corynebacterium)
Derived from the reference map by orthology, which does not show that the pathway is active here.

Genes:
* E3227_07355: acyl-CoA oxidase [K00232; EC 1.3.3.6]
* E3227_02860: long-chain fatty acid--CoA ligase [K01897; EC 6.2.1.3]
* E3227_02865: long-chain fatty acid--CoA ligase [K01897; EC 6.2.1.3]
* E3227_02870: long-chain fatty acid--CoA ligase [K01897; EC 6.2.1.3]
* E3227_06925: long-chain fatty acid--CoA ligase [K01897; EC 6.2.1.3]
* E3227_01900: NADP-dependent isocitrate dehydrogenase [K00031; EC 1.1.1.42]
* E3227_01705: catalase [K03781; EC 1.11.1.6]
* E3227_03340: catalase [K03781; EC 1.11.1.6]
* E3227_04630: superoxide dismutase [K04564; EC 1.15.1.1]

The pathway described above: Peroxisome - Corynebacterium sanguinis
KEGG pathway csan04146
Class: Cellular Processes > Transport and catabolism
